L-tryptophan biosynthesis in Hydrogenophaga borbori

Class: Amino-acid biosynthesis. Proteins placed by automatic annotation (unreviewed entries).

Sub-pathway: L-tryptophan from chorismate
Step 1 of 5: anthranilate synthase (EC 4.1.3.27). Genes: trpE (DY262_10565, A0A372EIQ1)
  chorismate + L-glutamine = anthranilate + pyruvate + L-glutamate + H(+) [RHEA:21732]
Step 2 of 5: anthranilate phosphoribosyltransferase (EC 2.4.2.18). Genes: trpD (DY262_10545, A0A372EJ20)
  N-(5-phospho-beta-D-ribosyl)anthranilate + diphosphate = 5-phospho-alpha-D-ribose 1-diphosphate + anthranilate [RHEA:11768]
Step 3 of 5: phosphoribosylanthranilate isomerase (EC 5.3.1.24). Genes: trpF (DY262_13420, A0A372EIL4)
  N-(5-phospho-beta-D-ribosyl)anthranilate = 1-(2-carboxyphenylamino)-1-deoxy-D-ribulose 5-phosphate [RHEA:21540]
Step 4 of 5: indole-3-glycerol-phosphate synthase (EC 4.1.1.48). Genes: trpC (DY262_10540, A0A372EIV1)
  1-(2-carboxyphenylamino)-1-deoxy-D-ribulose 5-phosphate + H(+) = (1S,2R)-1-C-(indol-3-yl)glycerol 3-phosphate + CO2 + H2O [RHEA:23476]
Step 5 of 5: tryptophan synthase (EC 4.2.1.20). Genes: trpA (DY262_13410, A0A372EID7), trpB (DY262_13415, A0A372EII8)
  (1S,2R)-1-C-(indol-3-yl)glycerol 3-phosphate + L-serine = D-glyceraldehyde 3-phosphate + L-tryptophan + H2O [RHEA:10532]
